# ABC transporters - Corynebacterium liangguodongii
KEGG pathway clia02010
Organism: Corynebacterium liangguodongii (Prokaryotes > Bacteria > Actinomycetota > Corynebacterium)
Projected from a reference pathway through KEGG orthologs, so not all of it need apply to this organism.
Class: Environmental Information Processing > Membrane transport

The ATP-binding cassette (ABC) transporters form one of the largest known protein families, and are widespread in bacteria, archaea, and eukaryotes. They couple ATP hydrolysis to active transport of a wide variety of substrates such as ions, sugars, lipids, sterols, peptides, proteins, and drugs. The structure of a prokaryotic ABC transporter usually consists of three components; typically two integral membrane proteins each having six transmembrane segments, two peripheral proteins that bind and hydrolyze ATP, and a periplasmic (or lipoprotein) substrate-binding protein. Many of the genes for the three components form operons as in fact observed in many bacterial and archaeal genomes. On the other hand, in a typical eukaryotic ABC transporter, the membrane spanning protein and the ATP-binding protein are fused, forming a multi-domain protein with the membrane-spanning domain (MSD) and the nucleotide-binding domain (NBD).

Interactions and regulation (reference wiring, genes placed by orthology):
* Orthophosphate is linked to the complex of C3E79_09080 [pstB] + pstA + pstC + pstS (relation type not given).
* Orthophosphoric monoester is linked to the complex of phnC + phnE + C3E79_08325 [phnD] (relation type not given).
* Lipopolysaccharide is linked to the complex of C3E79_00560 [wzt] + C3E79_00565 [wzm] (relation type not given).
* Alkanesulfonate is linked to the complex of C3E79_10910 [ssuB] + C3E79_10905 [ssuC] + C3E79_10915 [ssuA] (relation type not given).
* Hemine is linked to the complex of C3E79_10920 [hrtA] + C3E79_10925 [hrtB] (relation type not given).
* Molybdate is linked to the complex of C3E79_05015 [modB] + modA (relation type not given).
* Maltose/Maltodextrin is linked to C3E79_02375 [msmX]/C3E79_11050 [msmX] (relation type not given).
* Galactose oligosaccharide/Cyclomaltodextrin/Maltodextrin is linked to C3E79_02375 [msmX]/C3E79_11050 [msmX] (relation type not given).
* Melibiose/Raffinose/Isomaltotriose is linked to C3E79_02375 [msmX]/C3E79_11050 [msmX] (relation type not given).
* Mannitol/D-Sorbitol is linked to C3E79_02375 [msmX]/C3E79_11050 [msmX] (relation type not given).
* D-Methionine is linked to the complex of C3E79_00315 [metN]/C3E79_02155 [metN] + C3E79_00320 [metI]/C3E79_02150 [metI] + C3E79_00310 [metQ]/C3E79_02160 [metQ]/C3E79_02165 [metQ] (relation type not given).
* Sucrose/Maltose/alpha,alpha-Trehalose is linked to C3E79_02375 [msmX]/C3E79_11050 [msmX] (relation type not given).
* Oligopeptide is linked to the complex of C3E79_04125 [oppF] + C3E79_04120 [oppC] + C3E79_04115 [oppB] + C3E79_04110 [oppA] (relation type not given).
* alpha,alpha-Trehalose/Maltose is linked to the complex of C3E79_02670 [thuG] + C3E79_02675 [thuF] + C3E79_02680 [thuE] (relation type not given).
* Cellobiose is linked to C3E79_02375 [msmX]/C3E79_11050 [msmX] (relation type not given).
* alpha-1,5-L-Arabinobiose/alpha-1,5-L-Arabinotriose/alpha-1,5-L-Arabinotetraose is linked to C3E79_02375 [msmX]/C3E79_11050 [msmX] (relation type not given).
* Chitobiose is linked to C3E79_02375 [msmX]/C3E79_11050 [msmX] (relation type not given).
* Coelichelin/Fe-enterobactin is linked to C3E79_01830 [fagD] (relation type not given).
* D-Glucose/D-Mannose is linked to C3E79_02375 [msmX]/C3E79_11050 [msmX] (relation type not given).
* Zinc cation/Manganese/Fe2+ is linked to the complex of C3E79_01455 [troB] + C3E79_01445 [troD] + C3E79_01450 [troC] + C3E79_01460 [troA] (relation type not given).
* Biotin is linked to the complex of C3E79_06680 [bioN] + C3E79_06675 [bioM] + C3E79_06670 [bioY] (relation type not given).
* Biotin is linked to the complex of C3E79_04140 [ecfT] + C3E79_06670 [bioY] (relation type not given).
* sn-Glycerol 3-phosphate is linked to the complex of C3E79_02365 [ugpE] + C3E79_02370 [ugpA] + C3E79_02360 [ugpB] (relation type not given).

Genes:
* C3E79_10915: ABC transporter substrate-binding protein [K15553]
* C3E79_10905: ABC transporter permease [K15554]
* C3E79_10910: sulfonate ABC transporter ATP-binding protein [K15555; EC 7.6.2.14]
* modA (C3E79_05010): molybdate ABC transporter substrate-binding protein [K02020]
* C3E79_05015: molybdenum ABC transporter permease [K02018]
* C3E79_02375: sugar ABC transporter ATP-binding protein [K10112; EC 7.5.2.-]
* C3E79_11050: sugar ABC transporter ATP-binding protein [K10112; EC 7.5.2.-]
* C3E79_02680: ABC transporter substrate-binding protein [K10236]
* C3E79_02675: ABC transporter permease [K10237]
* C3E79_02670: sugar ABC transporter permease [K10238]
* C3E79_02360: glycerol 3-phosphate ABC transporter substrate-binding protein [K05813]
* C3E79_02370: sugar ABC transporter permease [K05814]
* C3E79_02365: carbohydrate ABC transporter permease [K05815]
* pstS (C3E79_09095): phosphate ABC transporter substrate-binding protein PstS [K02040]
* pstC (C3E79_09090): phosphate ABC transporter permease subunit PstC [K02037]
* pstA (C3E79_09085): phosphate ABC transporter permease PtsA [K02038]
* C3E79_09080: phosphate ABC transporter ATP-binding protein [K02036; EC 7.3.2.1]
* C3E79_08325: phosphate starvation-inducible protein PhoH [K02044]
* phnE (C3E79_08315): phosphonate ABC transporter, permease protein PhnE [K02042]
* phnC (C3E79_08320): phosphonate ABC transporter ATP-binding protein [K02041; EC 7.3.2.2]
* C3E79_00310: metal ABC transporter substrate-binding protein [K02073]
* C3E79_02160: methionine ABC transporter substrate-binding protein [K02073]
* C3E79_02165: methionine ABC transporter substrate-binding protein [K02073]
* C3E79_00320: methionine ABC transporter permease [K02072]
* C3E79_02150: methionine ABC transporter ATP-binding protein [K02072]
* C3E79_00315: ABC transporter [K02071]
* C3E79_02155: methionine ABC transporter ATP-binding protein [K02071]
* C3E79_04110: ABC transporter substrate-binding protein [K15580]
* C3E79_04115: ABC transporter permease [K15581]
* C3E79_04120: peptide ABC transporter permease [K15582]
* C3E79_04125: ABC transporter ATP-binding protein [K10823]
* C3E79_01830: iron siderophore-binding protein [K25286]
* C3E79_01460: zinc ABC transporter substrate-binding protein [K11707]
* C3E79_01450: metal ABC transporter permease [K11708]
* C3E79_01445: zinc ABC transporter permease [K11709]
* C3E79_01455: metal ABC transporter ATP-binding protein [K11710; EC 7.2.2.5]
* C3E79_06670: biotin transporter BioY [K03523]
* C3E79_06680: cobalt ABC transporter permease [K16783]
* C3E79_06675: cobalt ABC transporter ATP-binding protein [K16784; EC 7.6.2.-]
* C3E79_04140: ABC transporter [K16785]
* C3E79_00565: sugar ABC transporter permease [K09690]
* C3E79_00560: ABC transporter ATP-binding protein [K09691; EC 7.5.2.14]
* C3E79_10925: ABC transporter permease [K09813]
* C3E79_10920: ABC transporter ATP-binding protein [K09814; EC 7.6.2.-]
* C3E79_02970: hypothetical protein [K20491]
* C3E79_02965: bacitracin ABC transporter ATP-binding protein [K20490]
* C3E79_03065: cell division protein FtsX [K09811]
* ftsE (C3E79_03060): cell division ATP-binding protein FtsE [K09812]
* C3E79_09895: multidrug ABC transporter ATP-binding protein [K18887]
* C3E79_09900: multidrug ABC transporter ATP-binding protein [K18888]
* cydC (C3E79_04870): thiol reductant ABC exporter subunit CydC [K16012]
* C3E79_04875: ABC transporter [K16013]
* C3E79_07480: ABC transporter ATP-binding protein [K18230]
